AGORA2 Escherichia fergusonii ATCC 35469: Exchange/demand reaction
Organism: Escherichia fergusonii ATCC 35469
229 reactions and 102 genes.

reaction | equation | compartment | EC | gene rule | PMID
DM_atp_c_: Demand for ATP, Cytosolic | ATP + H2O => ADP + H+ + phosphate | cytosol | - | - | -
dreplication: DNA replication | => DNA replication | cytosol | - | g.2499.peg.4172 and g.2499.peg.2812 and g.2499.peg.1423 and g.2499.peg.2234 and unknown genes and g.2499.peg.2226 and g.2499.peg.125 and g.2499.peg.2383 and g.2499.peg.3555 and g.2499.peg.3925 and unknown gene and g.2499.peg.4137 and (g.2499.peg.1330 or g.2499.peg.2706) and g.2499.peg.1260 and g.2499.peg.394 and unknown gene and g.2499.peg.3370 and g.2499.peg.3468 and unknown gene and g.2499.peg.1551 and unknown genes | -
pbiosynthesis: Protein biosynthesis | => Protein biosynthesis | cytosol | - | g.2499.peg.2797 and g.2499.peg.2337 and g.2499.peg.2378 and g.2499.peg.2631 and g.2499.peg.2989 and g.2499.peg.185 and g.2499.peg.2470 and g.2499.peg.2788 and g.2499.peg.2034 and g.2499.peg.801 and g.2499.peg.2668 and g.2499.peg.2087 and g.2499.peg.2274 and g.2499.peg.2640 and g.2499.peg.2894 and g.2499.peg.2481 and g.2499.peg.2078 and g.2499.peg.701 and g.2499.peg.2216 and g.2499.peg.2921 and g.2499.peg.2279 and g.2499.peg.3011 and g.2499.peg.923 and g.2499.peg.2239 and g.2499.peg.3887 and g.2499.peg.1808 and g.2499.peg.3311 and g.2499.peg.2893 and g.2499.peg.794 and g.2499.peg.2615 and g.2499.peg.4026 and g.2499.peg.2288 and g.2499.peg.1096 and g.2499.peg.2130 and unknown gene and g.2499.peg.2916 and unknown gene and g.2499.peg.3766 and g.2499.peg.461 and g.2499.peg.2017 and g.2499.peg.2828 and g.2499.peg.2204 and g.2499.peg.3817 and g.2499.peg.2122 and g.2499.peg.3879 and g.2499.peg.3132 and g.2499.peg.1915 and g.2499.peg.1671 and g.2499.peg.3792 and g.2499.peg.2906 and g.2499.peg.2485 and g.2499.peg.2115 and g.2499.peg.2533 and g.2499.peg.2084 and g.2499.peg.2404 and unknown gene and g.2499.peg.70 and g.2499.peg.440 and g.2499.peg.494 and g.2499.peg.3253 and g.2499.peg.3081 and g.2499.peg.1476 and g.2499.peg.563 and g.2499.peg.2688 and g.2499.peg.2940 and g.2499.peg.3176 and g.2499.peg.2632 and (g.2499.peg.1188 or g.2499.peg.134) and g.2499.peg.2505 and unknown gene and g.2499.peg.2135 and g.2499.peg.2557 and g.2499.peg.3077 and g.2499.peg.495 and g.2499.peg.2520 and g.2499.peg.2033 and g.2499.peg.215 | -
rtranscription: RNA transcription | => RNA transcription | cytosol | - | g.2499.peg.2737 and unknown gene and g.2499.peg.2924 and g.2499.peg.2567 and g.2499.peg.3754 and g.2499.peg.2406 and g.2499.peg.3269 and g.2499.peg.2762 and unknown gene and g.2499.peg.2449 and g.2499.peg.2574 and g.2499.peg.3647 and g.2499.peg.4197 | -
Boundary reactions, cytosol, leaves the system: 4-Hydroxy-benzyl alcohol; 5-deoxyribose; 5-Methylthio-D-ribose; S-Adenosyl-4-methylthio-2-oxobutanoate; Hydroquinone; Sodium; Biotin; 5-Deoxyadenosine; L-homocysteine; KDO(2)-lipid IV(A) with laurate; [ThiS protein].
Boundary reactions, cytosol, both ways: 4,5-dihydroxy-2,3-pentanedione; Produced biomass; Sulfur; Thiocarboxy-[ThiS protein].
Boundary reactions, extracellular space, both ways: 1,5-Diaminopentane; meso-2,6-Diaminoheptanedioate; 2-Demethylmenaquinone 8; 2-Hydroxyphenylacetate; (3,4-dihydroxyphenyl)acetate; L-dopa; 3-Hydroxyphenylacetate; 3-methyl-2-oxopentanoate; 4-Aminobutanoate; 4-Aminobenzoate; (4-hydroxyphenyl)acetaldehyde; 5-Aminosalicylic Acid (Mesalamine); 5-Fluorouracil; 5-hydroxy-L-tryptophan; 5-Methylthioadenosine; 7-Aminoclonazepam; Malonate; L-cysteate(1-); Acetate; N-Acetyl-5-Aminosalicylic Acid; Acetoacetate; Acetaldehyde; N-acetyl-D-glucosamine; N-Acetylisoniazid; Adenosine; Adenosylcobalamin; 2-Oxoglutarate; D-alanine; L-alanine; L-alanyl-L-aspartate; L-alanyl-L-glutamine; L-alanyl-L-glutamate; L-alanylglycine; L-alanyl-L-histidine; L-alanyl-L-leucine; L-alanyl-L-threonine; 7-Amino Nitrozepam; L-arabinose; Arbutin; L-arginine; arsenite; arsenate; L-aspartate; Biotin; Butyrate; butanesulfonate; calcium(2+); Cob(I)alamin; Cob(II)alamin; Cadmium; cellobiose; L-cysteinylglycine; Chloramphenicol; Choline; Citrate; Chloride; Carbon dioxide; Co2+; L-Carnitine; cytosine; crotonobetaine; Cu2+; Cytidine; Clonazepam; 2-deoxyadenosine; Deoxycytidine; Gemcitabine; 2,2-Difluorodeoxyuridine; Deoxyguanosine; 5,6-Dihydro-5-fluorouracil; Deoxyinosine; Dimethyl sulfide; Dimethyl sulfoxide; Dopamine; 2-deoxy-D-ribose; Deoxyuridine; Ethanolamine; ethanesulfonate; Ethanol; 5-Fluorocytosine; Fe2+; Fe3+; Ferrichrome; Formate; D-Fructose; L-Fucose 1-phosphate; Fumarate; D-Glucose 6-phosphate; D-Galactose; D-Galactonate; galactitol; D-Galacturonate; D-Glucosamine; gamma-butyrobetaine; glycolaldehyde; D-glucose; D-gluconate; D-glucuronate; L-glutamine; L-glutamate; Glycine; Glycyl-L-asparagine; Glycyl-L-aspartate; glycine betaine; Glycerol; Glycerol 3-phosphate; Gly-Cys; Glycyl-L-glutamine; Glycyl-L-glutamate; Glycylleucine; Glycyl-L-methionine; Glycylphenylalanine; Glycylproline; Glycyl-L-tyrosine; Guanosine; Guanine; proton; Hydrogen; Water; Hydrogen sulfide; Hexadecanoate (n-C16:0); hexanesulfonate; Hg2+; L-histidine; Hypoxanthine; L-isoleucine; Indole; Inosine; Isethionic acid; Isoniazid; potassium; D-lactate; L-lactate; Lactulose; L-leucine; L-lysine; L-malate; Maltose; Maltohexaose; maltotriose; D-Mannose; D-Mannose 6-phosphate; methanol; D-Methionine; L-methionine; L-methionyl-L-alanine; L-Methionine Sulfoxide; magnesium; Mn2+; D-Mannitol.
Boundary reactions, extracellular space, both ways: 3-(n-Morpholino)Propanesulfonic Acid; Menaquinone 8; methanesulfonate; Sodium; Nitrosochloramphenicol; Ammonium; NMN; Nitrite; Nitrate; Nitrazepam, Benzalin, Neozepam; O2; octadecanoate (n-C18:0); Ornithine; Lead; p-Cresol; L-phenylalanine; hydrogenphosphate; Pimelate; (R)-Pantothenate; Propionate; Diphosphate; Phenylpropanoate; L-proline; Putrescine; Pyridoxamine; Pyridoxal; Pyridoxine; R406; R788 (Fostamatinib); D-ribose; L-Rhamnose; Salicin; D-glucitol; D-serine; L-serine; sulfate; Spermidine; Serotonin; Succinate; Sucrose; sulfoacetate; Taurine; Thiamin; L-threonine; Thymidine; trimethylamine; Trimethylamine N-oxide; Trehalose; L-tryptophan; Tryptamine; thiosulfate(2-); tetradecanoate (n-C14:0); L-tyrosine; uracil; Urea; Uridine; L-valine; xanthosine; aldehydo-D-xylose; Zinc.

Genes: g.2499.peg.4172, g.2499.peg.2812, g.2499.peg.1423, g.2499.peg.2234, g.2499.peg.2226, g.2499.peg.125, g.2499.peg.2383, g.2499.peg.3555, g.2499.peg.3925, g.2499.peg.4137, g.2499.peg.1330, g.2499.peg.2706, g.2499.peg.1260, g.2499.peg.394, g.2499.peg.3370, g.2499.peg.3468, g.2499.peg.1551, g.2499.peg.2797, g.2499.peg.2337, g.2499.peg.2378, g.2499.peg.2631, g.2499.peg.2989, g.2499.peg.185, g.2499.peg.2470, g.2499.peg.2788, g.2499.peg.2034, g.2499.peg.801, g.2499.peg.2668, g.2499.peg.2087, g.2499.peg.2274, g.2499.peg.2640, g.2499.peg.2894, g.2499.peg.2481, g.2499.peg.2078, g.2499.peg.701, g.2499.peg.2216, g.2499.peg.2921, g.2499.peg.2279, g.2499.peg.3011, g.2499.peg.923, g.2499.peg.2239, g.2499.peg.3887, g.2499.peg.1808, g.2499.peg.3311, g.2499.peg.2893, g.2499.peg.794, g.2499.peg.2615, g.2499.peg.4026, g.2499.peg.2288, g.2499.peg.1096, g.2499.peg.2130, g.2499.peg.2916, g.2499.peg.3766, g.2499.peg.461, g.2499.peg.2017, g.2499.peg.2828, g.2499.peg.2204, g.2499.peg.3817, g.2499.peg.2122, g.2499.peg.3879, g.2499.peg.3132, g.2499.peg.1915, g.2499.peg.1671, g.2499.peg.3792, g.2499.peg.2906, g.2499.peg.2485, g.2499.peg.2115, g.2499.peg.2533, g.2499.peg.2084, g.2499.peg.2404, g.2499.peg.70, g.2499.peg.440, g.2499.peg.494, g.2499.peg.3253, g.2499.peg.3081, g.2499.peg.1476, g.2499.peg.563, g.2499.peg.2688, g.2499.peg.2940, g.2499.peg.3176, g.2499.peg.2632, g.2499.peg.1188, g.2499.peg.134, g.2499.peg.2505, g.2499.peg.2135, g.2499.peg.2557, g.2499.peg.3077, g.2499.peg.495, g.2499.peg.2520, g.2499.peg.2033, g.2499.peg.215, g.2499.peg.2737, g.2499.peg.2924, g.2499.peg.2567, g.2499.peg.3754, g.2499.peg.2406, g.2499.peg.3269, g.2499.peg.2762, g.2499.peg.2449, g.2499.peg.2574, g.2499.peg.3647, g.2499.peg.4197